Purine metabolism - Kluyvera intermedia
KEGG pathway kie00230
Organism: Kluyvera intermedia (Prokaryotes > Bacteria > Enterobacteria > Kluyvera)
Genes are placed on KEGG's reference pathway by orthology. The organism may not use every step.
Class: Metabolism > Nucleotide metabolism

## De novo purine biosynthesis, PRPP + glutamine => IMP (module M00048, complete in this genome)
1. 5-Phospho-alpha-D-ribose 1-diphosphate + L-Glutamine => 5-Phosphoribosylamine. 5-Phosphoribosylamine + Diphosphate + L-Glutamate <=> L-Glutamine + 5-Phospho-alpha-D-ribose 1-diphosphate + H2O (R01072, EC 2.4.2.14). Catalysed by amidophosphoribosyltransferase: purF (NCTC12125_00362).
2. 5-Phosphoribosylamine => 5'-Phosphoribosylglycinamide. ATP + 5-Phosphoribosylamine + Glycine <=> ADP + Orthophosphate + 5'-Phosphoribosylglycinamide (R04144, EC 6.3.4.13). Catalysed by phosphoribosylamine---glycine ligase: purD (NCTC12125_03497).
3. 5'-Phosphoribosylglycinamide => 5'-Phosphoribosyl-N-formylglycinamide. 10-Formyltetrahydrofolate + 5'-Phosphoribosylglycinamide <=> Tetrahydrofolate + 5'-Phosphoribosyl-N-formylglycinamide (R04325, EC 2.1.2.2). Catalysed by phosphoribosylglycinamide formyltransferase 1: purN (NCTC12125_00232). Alternatively: Formate + ATP + 5'-Phosphoribosylglycinamide <=> ADP + Orthophosphate + 5'-Phosphoribosyl-N-formylglycinamide (R06974, EC 6.3.1.21). Catalysed by phosphoribosylglycinamide formyltransferase 2: purT_2 (NCTC12125_00948).
4. 5'-Phosphoribosyl-N-formylglycinamide => 2-(Formamido)-N1-(5'-phosphoribosyl)acetamidine. ATP + 5'-Phosphoribosyl-N-formylglycinamide + L-Glutamine + H2O <=> ADP + Orthophosphate + 2-(Formamido)-N1-(5'-phosphoribosyl)acetamidine + L-Glutamate (R04463, EC 6.3.5.3). Catalysed by phosphoribosylformylglycinamidine synthase: purL_1 (NCTC12125_00164).
5. 2-(Formamido)-N1-(5'-phosphoribosyl)acetamidine => Aminoimidazole ribotide. ATP + 2-(Formamido)-N1-(5'-phosphoribosyl)acetamidine <=> ADP + Orthophosphate + Aminoimidazole ribotide (R04208, EC 6.3.3.1). Catalysed by phosphoribosylformylglycinamidine cyclo-ligase: purM (NCTC12125_00233).
6. Aminoimidazole ribotide => 5-Carboxyamino-1-(5-phospho-D-ribosyl)imidazole. ATP + Aminoimidazole ribotide + HCO3- <=> ADP + Orthophosphate + 5-Carboxyamino-1-(5-phospho-D-ribosyl)imidazole (R07404, EC 6.3.4.18). Catalysed by 5-(carboxyamino)imidazole ribonucleotide synthase: purK (NCTC12125_02511).
7. 5-Carboxyamino-1-(5-phospho-D-ribosyl)imidazole <=> 1-(5-Phospho-D-ribosyl)-5-amino-4-imidazolecarboxylate (R07405, EC 5.4.99.18). Catalysed by 5-(carboxyamino)imidazole ribonucleotide mutase: purE (NCTC12125_02510).
8. 1-(5-Phospho-D-ribosyl)-5-amino-4-imidazolecarboxylate <=> 1-(5'-Phosphoribosyl)-5-amino-4-(N-succinocarboxamide)-imidazole. ATP + 1-(5-Phospho-D-ribosyl)-5-amino-4-imidazolecarboxylate + L-Aspartate <=> ADP + Orthophosphate + 1-(5'-Phosphoribosyl)-5-amino-4-(N-succinocarboxamide)-imidazole (R04591, EC 6.3.2.6). Catalysed by phosphoribosylaminoimidazole-succinocarboxamide synthase: purC (NCTC12125_00249).
9. 1-(5'-Phosphoribosyl)-5-amino-4-(N-succinocarboxamide)-imidazole <=> 1-(5'-Phosphoribosyl)-5-amino-4-imidazolecarboxamide. 1-(5'-Phosphoribosyl)-5-amino-4-(N-succinocarboxamide)-imidazole <=> Fumarate + 1-(5'-Phosphoribosyl)-5-amino-4-imidazolecarboxamide (R04559, EC 4.3.2.2). Catalysed by adenylosuccinate lyase: purB (NCTC12125_01764).
10. 1-(5'-Phosphoribosyl)-5-amino-4-imidazolecarboxamide => 1-(5'-Phosphoribosyl)-5-formamido-4-imidazolecarboxamide. 10-Formyltetrahydrofolate + 1-(5'-Phosphoribosyl)-5-amino-4-imidazolecarboxamide <=> Tetrahydrofolate + 1-(5'-Phosphoribosyl)-5-formamido-4-imidazolecarboxamide (R04560, EC 2.1.2.3). Catalysed by phosphoribosylaminoimidazolecarboxamide formyltransferase / IMP cyclohydrolase: purH (NCTC12125_03496).
11. 1-(5'-Phosphoribosyl)-5-formamido-4-imidazolecarboxamide <=> IMP. IMP + H2O <=> 1-(5'-Phosphoribosyl)-5-formamido-4-imidazolecarboxamide (R01127, EC 3.5.4.10). Catalysed by phosphoribosylaminoimidazolecarboxamide formyltransferase / IMP cyclohydrolase: purH.

## Guanine ribonucleotide biosynthesis, IMP => GDP,GTP (module M00050, complete in this genome)
1. IMP => Xanthosine 5'-phosphate. IMP + NAD+ + H2O <=> Xanthosine 5'-phosphate + NADH + H+ (R01130, EC 1.1.1.205). Catalysed by IMP dehydrogenase: guaB_2 (NCTC12125_00226).
2. Xanthosine 5'-phosphate => GMP. ATP + Xanthosine 5'-phosphate + Ammonia <=> AMP + Diphosphate + GMP (R01230, EC 6.3.5.2). Catalysed by GMP synthase (glutamine-hydrolysing): guaA (NCTC12125_00227), NCTC12125_00282. Alternatively: ATP + Xanthosine 5'-phosphate + L-Glutamine + H2O <=> AMP + Diphosphate + GMP + L-Glutamate (R01231, EC 6.3.5.2). Catalysed by GMP synthase (glutamine-hydrolysing): guaA, NCTC12125_00282.
3. GMP <=> GDP. ATP + GMP <=> ADP + GDP (R00332, EC 2.7.4.8). Catalysed by guanylate kinase: gmk (NCTC12125_03915).
4. GDP <=> GTP. ATP + GDP <=> ADP + GTP (R00330, EC 2.7.4.6). Catalysed by nucleoside-diphosphate kinase: ndk (NCTC12125_00203).

## Adenine ribonucleotide biosynthesis, IMP => ADP,ATP (module M00049, complete in this genome)
1. IMP => N6-(1,2-Dicarboxyethyl)-AMP. GTP + IMP + L-Aspartate <=> GDP + Orthophosphate + N6-(1,2-Dicarboxyethyl)-AMP (R01135, EC 6.3.4.4). Catalysed by adenylosuccinate synthase: purA (NCTC12125_03296).
2. N6-(1,2-Dicarboxyethyl)-AMP => AMP. N6-(1,2-Dicarboxyethyl)-AMP <=> Fumarate + AMP (R01083, EC 4.3.2.2). Catalysed by adenylosuccinate lyase: purB.
3. AMP <=> ADP. ATP + AMP <=> 2 ADP (R00127, EC 2.7.4.3). Catalysed by adenylate kinase: adk (NCTC12125_02536).
4. ADP <=> ATP. ATP + NDP <=> ADP + Nucleoside triphosphate (R00331, EC 2.7.4.6). Catalysed by nucleoside-diphosphate kinase: ndk.

## Deoxyribonucleotide biosynthesis, ADP/GDP/CDP/UDP => dATP/dGTP/dCTP/dUTP (module M00053, complete in this genome)
1. ADP => dADP. dADP + Thioredoxin disulfide + H2O <=> Thioredoxin + ADP (R02017, EC 1.17.4.1). Catalysed by ribonucleoside-diphosphate reductase alpha chain: nrdA (NCTC12125_00433); ribonucleoside-diphosphate reductase beta chain: nrdB (NCTC12125_00432).
2. dADP <=> dATP. ATP + dADP <=> ADP + dATP (R01137, EC 2.7.4.6). Catalysed by nucleoside-diphosphate kinase: ndk.
3. New starting compound: GDP => dGDP. dGDP + Thioredoxin disulfide + H2O <=> GDP + Thioredoxin (R02019, EC 1.17.4.1). Catalysed by ribonucleoside-diphosphate reductase alpha chain: nrdA; ribonucleoside-diphosphate reductase beta chain: nrdB.
4. dGDP <=> dGTP. ATP + dGDP <=> ADP + dGTP (R01857, EC 2.7.4.6). Catalysed by nucleoside-diphosphate kinase: ndk.
5. New starting compound: CDP => dCDP. dCDP + Thioredoxin disulfide + H2O <=> Thioredoxin + CDP (R02024, EC 1.17.4.1). Catalysed by ribonucleoside-diphosphate reductase alpha chain: nrdA; ribonucleoside-diphosphate reductase beta chain: nrdB.
6. dCDP => dCTP. ATP + dCDP <=> ADP + dCTP (R02326, EC 2.7.4.6). Catalysed by nucleoside-diphosphate kinase: ndk.
7. New starting compound: UDP => dUDP. dUDP + Thioredoxin disulfide + H2O <=> Thioredoxin + UDP (R02018, EC 1.17.4.1). Catalysed by ribonucleoside-diphosphate reductase alpha chain: nrdA; ribonucleoside-diphosphate reductase beta chain: nrdB.
8. dUDP => dUTP. ATP + dUDP <=> ADP + dUTP (R02331, EC 2.7.4.6). Catalysed by nucleoside-diphosphate kinase: ndk.

## Adenine ribonucleotide degradation, AMP => Urate (module M00958, partly present)
1. AMP => IMP. Reaction R00181. No gene is listed for this step.
2. IMP => Inosine. IMP + H2O <=> Inosine + Orthophosphate (R01126, EC 3.1.3.5, 3.1.3.-). Catalysed by 5'-nucleotidase: nagD (NCTC12125_02309); 5'/3'-nucleotidase: surE (NCTC12125_04942); 5'-nucleotidase / UDP-sugar diphosphatase: ushA (NCTC12125_02531); GMP/IMP 5'-nucleotidase: NCTC12125_04253.
3. From the substrate of step 1: AMP => Adenosine. AMP + H2O <=> Adenosine + Orthophosphate (R00183, EC 3.1.3.5). Catalysed by 5'-nucleotidase: nagD; 5'/3'-nucleotidase: surE; 5'-nucleotidase / UDP-sugar diphosphatase: ushA.
4. Adenosine => Inosine. Adenosine + H2O <=> Inosine + Ammonia (R01560, EC 3.5.4.4). Catalysed by adenosine deaminase: NCTC12125_01465; purine-nucleoside/S-methyl-5'-thioadenosine phosphorylase / adenosine deaminase: yfiH (NCTC12125_00117).
5. Inosine <=> Hypoxanthine. Inosine + Orthophosphate <=> Hypoxanthine + alpha-D-Ribose 1-phosphate (R01863, EC 2.4.2.1). Catalysed by purine-nucleoside phosphorylase: xapA (NCTC12125_02503); purine-nucleoside phosphorylase: deoD (NCTC12125_03071); purine-nucleoside/S-methyl-5'-thioadenosine phosphorylase / adenosine deaminase: yfiH; purine/pyrimidine-nucleoside phosphorylase: NCTC12125_02662.
6. Hypoxanthine => Xanthine. Reaction R01768 or R01769. No gene is listed for this step.
7. Xanthine => Urate. Reaction R02103 or R02107. No gene is listed for this step.

## Guanine ribonucleotide degradation, GMP => Urate (module M00959, partly present)
1. GMP => Guanosine. GMP + H2O <=> Guanosine + Orthophosphate (R01227, EC 3.1.3.5, 3.1.3.-). Catalysed by 5'-nucleotidase: nagD; 5'/3'-nucleotidase: surE; 5'-nucleotidase / UDP-sugar diphosphatase: ushA; GMP/IMP 5'-nucleotidase: NCTC12125_04253.
2. Guanosine <=> Guanine. Guanosine + Orthophosphate <=> Guanine + alpha-D-Ribose 1-phosphate (R02147, EC 2.4.2.1). Catalysed by purine-nucleoside phosphorylase: xapA; purine-nucleoside phosphorylase: deoD; purine-nucleoside/S-methyl-5'-thioadenosine phosphorylase / adenosine deaminase: yfiH; purine/pyrimidine-nucleoside phosphorylase: NCTC12125_02662.
3. Guanine => Xanthine. Reaction R01676. No gene is listed for this step.
4. Xanthine => Urate. Reaction R02103 or R02107. No gene is listed for this step.

## Further reactions
5-Hydroxyisourate => 5-Hydroxy-2-oxo-4-ureido-2,5-dihydro-1H-imidazole-5-carboxylate. 5-Hydroxyisourate + H2O <=> 5-Hydroxy-2-oxo-4-ureido-2,5-dihydro-1H-imidazole-5-carboxylate (R06601, EC 3.5.2.17). Catalysed by 5-hydroxyisourate hydrolase: hiuH (NCTC12125_01725).
D-Ribose 5-phosphate => 5-Phospho-alpha-D-ribose 1-diphosphate. ATP + D-Ribose 5-phosphate <=> AMP + 5-Phospho-alpha-D-ribose 1-diphosphate (R01049, EC 2.7.6.1). Catalysed by ribose-phosphate pyrophosphokinase: prs (NCTC12125_01065).
1-(5'-Phosphoribosyl)-5-amino-4-imidazolecarboxamide <=> 5-Amino-4-imidazolecarboxyamide. 1-(5'-Phosphoribosyl)-5-amino-4-imidazolecarboxamide + Diphosphate <=> 5-Amino-4-imidazolecarboxyamide + 5-Phospho-alpha-D-ribose 1-diphosphate (R04378, EC 2.4.2.7). Catalysed by adenine phosphoribosyltransferase: apt (NCTC12125_02541).
AMP => Adenine. AMP + H2O <=> Adenine + D-Ribose 5-phosphate (R00182, EC 3.2.2.4). Catalysed by AMP nucleosidase: amn_2 (NCTC12125_00680); pyrimidine/purine-5'-nucleotide nucleosidase: ygdH (NCTC12125_04906).
Adenine => Hypoxanthine. Adenine + H2O <=> Hypoxanthine + Ammonia (R01244, EC 3.5.4.2). Catalysed by adenine deaminase: ade2 (NCTC12125_00548).
Hypoxanthine => IMP. IMP + Diphosphate <=> Hypoxanthine + 5-Phospho-alpha-D-ribose 1-diphosphate (R01132, EC 2.4.2.8). Catalysed by hypoxanthine phosphoribosyltransferase: hpt (NCTC12125_02907).
Adenine <=> Deoxyadenosine. Deoxyadenosine + Orthophosphate <=> Adenine + 2-Deoxy-D-ribose 1-phosphate (R02557, EC 2.4.2.1). Catalysed by purine-nucleoside phosphorylase: xapA; purine-nucleoside phosphorylase: deoD.
dAMP <=> dADP. ATP + dAMP <=> ADP + dADP (R01547, EC 2.7.4.3). Catalysed by adenylate kinase: adk.
dAMP <=> Deoxyadenosine. dAMP + H2O <=> Deoxyadenosine + Orthophosphate (R02088, EC 3.1.3.5, 3.1.3.89). Catalysed by 5'-nucleotidase: nagD; 5'/3'-nucleotidase: surE; 5'-nucleotidase: NCTC12125_00754; 5'-deoxynucleotidase: yfbR (NCTC12125_00385); 5'-nucleotidase / UDP-sugar diphosphatase: ushA.
Deoxyadenosine => Deoxyinosine. Deoxyadenosine + H2O <=> Deoxyinosine + Ammonia (R02556, EC 3.5.4.4). Catalysed by adenosine deaminase: NCTC12125_01465.
Deoxyinosine <=> Hypoxanthine. Deoxyinosine + Orthophosphate <=> Hypoxanthine + 2-Deoxy-D-ribose 1-phosphate (R02748, EC 2.4.2.1). Catalysed by purine-nucleoside phosphorylase: xapA; purine-nucleoside phosphorylase: deoD.
AMP <=> Adenine. AMP + Diphosphate <=> Adenine + 5-Phospho-alpha-D-ribose 1-diphosphate (R00190, EC 2.4.2.7). Catalysed by adenine phosphoribosyltransferase: apt.
Inosine <=> IMP. ATP + Inosine <=> ADP + IMP (R01131, EC 2.7.1.73). Catalysed by inosine kinase: gsk (NCTC12125_02534).
Adenosine <=> Adenine. Adenosine + Orthophosphate <=> Adenine + alpha-D-Ribose 1-phosphate (R01561, EC 2.4.2.1). Catalysed by purine-nucleoside phosphorylase: xapA; purine-nucleoside phosphorylase: deoD; purine-nucleoside/S-methyl-5'-thioadenosine phosphorylase / adenosine deaminase: yfiH; purine/pyrimidine-nucleoside phosphorylase: NCTC12125_02662.
Xanthine => Xanthosine 5'-phosphate. Xanthosine 5'-phosphate + Diphosphate <=> Xanthine + 5-Phospho-alpha-D-ribose 1-diphosphate (R02142, EC 2.4.2.22, 2.4.2.8). Catalysed by hypoxanthine phosphoribosyltransferase: hpt; xanthine phosphoribosyltransferase: gpt (NCTC12125_02784).
Xanthosine 5'-phosphate => Xanthosine. Xanthosine 5'-phosphate + H2O <=> Xanthosine + Orthophosphate (R02719, EC 3.1.3.5). Catalysed by 5'-nucleotidase: nagD; 5'/3'-nucleotidase: surE; 5'-nucleotidase / UDP-sugar diphosphatase: ushA.
Xanthosine <=> Xanthine. Xanthosine + Orthophosphate <=> Xanthine + alpha-D-Ribose 1-phosphate (R02297, EC 2.4.2.1). Catalysed by purine-nucleoside phosphorylase: xapA; purine-nucleoside phosphorylase: deoD; purine/pyrimidine-nucleoside phosphorylase: NCTC12125_02662.
Carbamoyl phosphate => HCO3- + Ammonia. ATP + Ammonia + HCO3- <=> ADP + Carbamoyl phosphate + H2O (R00150, EC 2.7.2.2). Catalysed by carbamate kinase: arcC1 (NCTC12125_03359).
P1,P4-Bis(5'-adenosyl)tetraphosphate => ADP. P1,P4-Bis(5'-adenosyl)tetraphosphate + H2O <=> 2 ADP (R00125, EC 3.6.1.41). Catalysed by bis(5'-nucleosyl)-tetraphosphatase (symmetrical): apaH (NCTC12125_02988).
ATP => AMP. ATP + H2O <=> AMP + Diphosphate (R00087, EC 3.6.1.9). Catalysed by nucleoside triphosphate diphosphatase: mazG (NCTC12125_04922).
ATP => 3',5'-Cyclic AMP. ATP <=> 3',5'-Cyclic AMP + Diphosphate (R00089, EC 4.6.1.1). Catalysed by adenylate cyclase, class 1: NCTC12125_03587.
3',5'-Cyclic AMP => AMP. 3',5'-Cyclic AMP + H2O <=> AMP (R00191, EC 3.1.4.53). Catalysed by 3',5'-cyclic-AMP phosphodiesterase: cpdA (NCTC12125_04573).
ATP => dATP. ATP + Formate <=> dATP + CO2 + H2O (R11634, EC 1.1.98.6). Catalysed by ribonucleoside-triphosphate reductase (formate): nrdD_3 (NCTC12125_03192).
GMP => IMP. IMP + Ammonia + NADP+ <=> GMP + NADPH + H+ (R01134, EC 1.7.1.7). Catalysed by GMP reductase: guaC (NCTC12125_02933).
GMP <=> Guanosine. ATP + Guanosine <=> ADP + GMP (R01228, EC 2.7.1.73). Catalysed by inosine kinase: gsk.
Guanine => GMP. GMP + Diphosphate <=> Guanine + 5-Phospho-alpha-D-ribose 1-diphosphate (R01229, EC 2.4.2.22, 2.4.2.8). Catalysed by hypoxanthine phosphoribosyltransferase: hpt; xanthine phosphoribosyltransferase: gpt.
dGTP => dGMP. dGTP + H2O <=> dGMP + Diphosphate (R01855, EC 3.6.1.-). Catalysed by XTP/dITP diphosphohydrolase: rdgB (NCTC12125_04684).
dGMP <=> Deoxyguanosine. dGMP + H2O <=> Deoxyguanosine + Orthophosphate (R01968, EC 3.1.3.5, 3.1.3.89). Catalysed by 5'-nucleotidase: nagD; 5'/3'-nucleotidase: surE; 5'-nucleotidase: NCTC12125_00754; 5'-deoxynucleotidase: yfbR; 5'-nucleotidase / UDP-sugar diphosphatase: ushA.
dGMP <=> dGDP. ATP + dGMP <=> ADP + dGDP (R02090, EC 2.7.4.8). Catalysed by guanylate kinase: gmk.
N6-Succino-2-amino-2'-deoxyadenylate => dZMP. N6-Succino-2-amino-2'-deoxyadenylate <=> dZMP + Fumarate (R12851, EC 4.3.2.2). Catalysed by adenylosuccinate lyase: purB.
dZMP => dZDP. dZMP + ATP <=> dZDP + ADP (R12852, EC 2.7.4.8). Catalysed by guanylate kinase: gmk.
dZDP => dZTP. dZDP + ATP <=> dZTP + ADP (R12853, EC 2.7.4.6). Catalysed by nucleoside-diphosphate kinase: ndk.
Deoxyguanosine <=> Guanine. Deoxyguanosine + Orthophosphate <=> Guanine + 2-Deoxy-D-ribose 1-phosphate (R01969, EC 2.4.2.1). Catalysed by purine-nucleoside phosphorylase: xapA; purine-nucleoside phosphorylase: deoD.
dGTP => Deoxyguanosine. dGTP + H2O <=> Deoxyguanosine + Triphosphate (R01856, EC 3.1.5.1). Catalysed by dGTPase: dgt_2 (NCTC12125_02865).
GTP => GMP. GTP + H2O <=> GMP + Diphosphate (R00426, EC 3.6.1.9). Catalysed by nucleoside triphosphate diphosphatase: mazG.
GTP => Guanosine 3'-diphosphate 5'-triphosphate. ATP + GTP <=> AMP + Guanosine 3'-diphosphate 5'-triphosphate (R00429, EC 2.7.6.5). Catalysed by GTP pyrophosphokinase: relA (NCTC12125_04921); GTP diphosphokinase / guanosine-3',5'-bis(diphosphate) 3'-diphosphatase: spoT (NCTC12125_03913).
Guanosine 3'-diphosphate 5'-triphosphate <=> Guanosine 3',5'-bis(diphosphate). Guanosine 3'-diphosphate 5'-triphosphate + H2O <=> Guanosine 3',5'-bis(diphosphate) + Orthophosphate (R03409, EC 3.6.1.11, 3.6.1.40). Catalysed by exopolyphosphatase / guanosine-5'-triphosphate,3'-diphosphate pyrophosphatase: ppx (NCTC12125_00230), gppA (NCTC12125_03619).
Guanosine 3',5'-bis(diphosphate) <=> GDP. Guanosine 3',5'-bis(diphosphate) + H2O <=> GDP + Diphosphate (R00336, EC 3.1.7.2). Catalysed by GTP diphosphokinase / guanosine-3',5'-bis(diphosphate) 3'-diphosphatase: spoT.
GTP => 3',5'-Cyclic GMP. GTP <=> 3',5'-Cyclic GMP + Diphosphate (R00434, EC 4.6.1.1). Catalysed by adenylate cyclase, class 1: NCTC12125_03587.
GTP => dGTP. GTP + Formate <=> dGTP + CO2 + H2O (R11633, EC 1.1.98.6). Catalysed by ribonucleoside-triphosphate reductase (formate): nrdD_3.
ITP => IDP. ITP + H2O <=> IDP + Orthophosphate (R00719, EC 3.6.1.73). Catalysed by inosine/xanthosine triphosphatase: yjjX (NCTC12125_03062).
IDP <=> ITP. ATP + IDP <=> ADP + ITP (R00722, EC 2.7.4.6). Catalysed by nucleoside-diphosphate kinase: ndk.
ITP => IMP. ITP + H2O <=> IMP + Diphosphate (R00720, EC 3.6.1.66). Catalysed by XTP/dITP diphosphohydrolase: rdgB; nucleoside triphosphate diphosphatase: mazG.
ADP-ribose => D-Ribose 5-phosphate. ADP-ribose + H2O <=> AMP + D-Ribose 5-phosphate (R01054, EC 3.6.1.13, 3.6.1.-). Catalysed by ADP-ribose diphosphatase: nudF_1 (NCTC12125_02734), nudF_2 (NCTC12125_04571); ADP compounds hydrolase: nudE (NCTC12125_04255).
alpha-D-Ribose 1-phosphate <=> D-Ribose 5-phosphate (R01057, EC 5.4.2.2, 5.4.2.7). Catalysed by phosphoglucomutase: pgm (NCTC12125_02295); phosphopentomutase: deoB (NCTC12125_03072).
XTP => Xanthosine 5'-phosphate. XTP + H2O <=> Xanthosine 5'-phosphate + Diphosphate (R02720, EC 3.6.1.66). Catalysed by XTP/dITP diphosphohydrolase: rdgB.
dIDP <=> dITP. ATP + dIDP <=> ADP + dITP (R03530, EC 2.7.4.6). Catalysed by nucleoside-diphosphate kinase: ndk.
dITP => 2'-Deoxyinosine 5'-phosphate. dITP + H2O <=> 2'-Deoxyinosine 5'-phosphate + Diphosphate (R03531, EC 3.6.1.66). Catalysed by XTP/dITP diphosphohydrolase: rdgB.
2',3'-Cyclic AMP => 3'-AMP. 2',3'-Cyclic AMP + H2O <=> 3'-AMP (R03537, EC 3.1.4.16). Catalysed by 2',3'-cyclic-nucleotide 2'-phosphodiesterase / 3'-nucleotidase: yfkN (NCTC12125_04164), cpdB (NCTC12125_03263).
3'-AMP => Adenosine. 3'-AMP + H2O <=> Adenosine + Orthophosphate (R01562, EC 3.1.3.6). Catalysed by 2',3'-cyclic-nucleotide 2'-phosphodiesterase / 3'-nucleotidase: yfkN, cpdB; 5'/3'-nucleotidase: surE.
2',3'-Cyclic GMP => Guanosine 3'-phosphate. 2',3'-Cyclic GMP + H2O <=> Guanosine 3'-phosphate (R05135, EC 3.1.4.16). Catalysed by 2',3'-cyclic-nucleotide 2'-phosphodiesterase / 3'-nucleotidase: yfkN, cpdB.
Guanosine 3'-phosphate => Guanosine. Guanosine 3'-phosphate + H2O <=> Guanosine + Orthophosphate (R02148, EC 3.1.3.6). Catalysed by 2',3'-cyclic-nucleotide 2'-phosphodiesterase / 3'-nucleotidase: yfkN, cpdB; 5'/3'-nucleotidase: surE.
Sulfate => Adenylyl sulfate. ATP + Sulfate <=> Diphosphate + Adenylyl sulfate (R00529, EC 2.7.7.4). Catalysed by sulfate adenylyltransferase subunit 1: cysN (NCTC12125_04934); sulfate adenylyltransferase subunit 2: cysD (NCTC12125_04933).
Adenylyl sulfate => 3'-Phosphoadenylyl sulfate. ATP + Adenylyl sulfate <=> ADP + 3'-Phosphoadenylyl sulfate (R00509, EC 2.7.1.25). Catalysed by adenylylsulfate kinase: cysC (NCTC12125_04935).

## Modules complete in this genome
De novo purine biosynthesis, PRPP + glutamine => IMP (M00048)
Adenine ribonucleotide biosynthesis, IMP => ADP,ATP (M00049)
Guanine ribonucleotide biosynthesis, IMP => GDP,GTP (M00050)
Deoxyribonucleotide biosynthesis, ADP/GDP/CDP/UDP => dATP/dGTP/dCTP/dUTP (M00053)
PRPP biosynthesis, ribose-5P => PRPP (M00005)
